A KEGG organism pathway
Organism: Drosophila simulans (Eukaryotes > Animals > Insects > Diptera)
Derived from the reference map by orthology, which does not show that the pathway is active here.

Reaction sequence 1
1. 1-Phosphatidyl-D-myo-inositol => 1-Phosphatidyl-1D-myo-inositol 4-phosphate. ATP + 1-Phosphatidyl-D-myo-inositol <=> ADP + 1-Phosphatidyl-1D-myo-inositol 4-phosphate (R03361, EC 2.7.1.67). Catalysed by phosphatidylinositol 4-kinase A: Dsim_GD16613 (Dsimw501_GD16613); phosphatidylinositol 4-kinase type 2: Dsim_GD19607 (Dsimw501_GD19607); phosphatidylinositol 4-kinase B: Dsim_GD25715 (Dsimw501_GD25715).
2. 1-Phosphatidyl-1D-myo-inositol 4-phosphate => 1-Phosphatidyl-D-myo-inositol 4,5-bisphosphate. ATP + 1-Phosphatidyl-1D-myo-inositol 4-phosphate <=> ADP + 1-Phosphatidyl-D-myo-inositol 4,5-bisphosphate (R03469, EC 2.7.1.68). Catalysed by 1-phosphatidylinositol-4-phosphate 5-kinase: Dsim_GD25249 (Dsimw501_GD25249), Dsim_GD11719 (Dsimw501_GD11719).
3. 1-Phosphatidyl-D-myo-inositol 4,5-bisphosphate => D-myo-Inositol 1,4,5-trisphosphate. 1-Phosphatidyl-D-myo-inositol 4,5-bisphosphate + H2O <=> D-myo-Inositol 1,4,5-trisphosphate + 1,2-Diacyl-sn-glycerol (R03435, EC 3.1.4.11). Catalysed by phosphatidylinositol phospholipase C, gamma-1: Dsim_GD17281 (Dsimw501_GD17281); phosphatidylinositol phospholipase C, beta: Dsim_GD16687 (Dsimw501_GD16687), Dsim_GD23017 (Dsimw501_GD23017).
4. D-myo-Inositol 1,4,5-trisphosphate => 1D-myo-Inositol 1,3,4,5-tetrakisphosphate. ATP + D-myo-Inositol 1,4,5-trisphosphate <=> ADP + 1D-myo-Inositol 1,3,4,5-tetrakisphosphate (R03433, EC 2.7.1.127). Catalysed by 1D-myo-inositol-triphosphate 3-kinase: Dsim_GD17114 (Dsimw501_GD17114), Dsim_GD23630 (Dsimw501_GD23630).

Reaction sequence 2
1. 1D-myo-Inositol 1,3,4,5-tetrakisphosphate => 1D-myo-Inositol 1,3,4-trisphosphate. 1D-myo-Inositol 1,3,4,5-tetrakisphosphate + H2O <=> 1D-myo-Inositol 1,3,4-trisphosphate + Orthophosphate (R03430, EC 3.1.3.56). Catalysed by inositol polyphosphate 5-phosphatase INPP5A: Dsim_GD18243 (Dsimw501_GD18243); inositol polyphosphate 5-phosphatase INPP5J/K: Dsim_GD27861 (Dsimw501_GD27861).
2. 1D-myo-Inositol 1,3,4-trisphosphate => D-myo-Inositol 3,4-bisphosphate. 1D-myo-Inositol 1,3,4-trisphosphate + H2O <=> D-myo-Inositol 3,4-bisphosphate + Orthophosphate (R03427, EC 3.1.3.57). Catalysed by inositol polyphosphate 1-phosphatase: Dsim_GD18939 (Dsimw501_GD18939).
3. D-myo-Inositol 3,4-bisphosphate => 1D-myo-Inositol 3-phosphate. D-myo-Inositol 3,4-bisphosphate + H2O <=> 1D-myo-Inositol 3-phosphate + Orthophosphate (R04372, EC 3.1.3.66). Catalysed by inositol polyphosphate-4-phosphatase: Dsim_GD15857 (Dsimw501_GD15857).
4. 1D-myo-Inositol 3-phosphate => myo-Inositol. 1D-myo-Inositol 3-phosphate + H2O <=> myo-Inositol + Orthophosphate (R01187, EC 3.1.3.25). Catalysed by myo-inositol-1(or 4)-monophosphatase: Dsim_GD12132 (Dsimw501_GD12132), Dsim_GD12131 (Dsimw501_GD12131), Dsim_GD14582 (Dsimw501_GD14582), Dsim_GD14583 (Dsimw501_GD14583), Dsim_GD14584 (Dsimw501_GD14584), Dsim_GD14585 (Dsimw501_GD14585).

Reaction sequence 3 (genes listed for only part of it)
1. 1D-myo-Inositol 1,3,4-trisphosphate => 1D-myo-Inositol 1,3,4,6-tetrakisphosphate. Reaction R03429. No gene is listed for this step.
2. 1D-myo-Inositol 1,3,4,6-tetrakisphosphate => 1D-myo-Inositol 1,3,4,5,6-pentakisphosphate. ATP + 1D-myo-Inositol 1,3,4,6-tetrakisphosphate <=> ADP + 1D-myo-Inositol 1,3,4,5,6-pentakisphosphate (R03478, EC 2.7.1.140). Catalysed by inositol-polyphosphate multikinase: Dsim_GD22857 (Dsimw501_GD22857).
3. 1D-myo-Inositol 1,3,4,5,6-pentakisphosphate => Phytic acid. Phytic acid + ADP <=> 1D-myo-Inositol 1,3,4,5,6-pentakisphosphate + ATP (R05202, EC 2.7.1.158). Catalysed by inositol-pentakisphosphate 2-kinase: Dsim_GD11544 (Dsimw501_GD11544).

Further reactions
- 1-Phosphatidyl-D-myo-inositol => Inositol 1-phosphate. 1-Phosphatidyl-D-myo-inositol + H2O <=> Inositol 1-phosphate + 1,2-Diacyl-sn-glycerol (R03332, EC 3.1.4.11). Catalysed by phosphatidylinositol phospholipase C, gamma-1: Dsim_GD17281; phosphatidylinositol phospholipase C, beta: Dsim_GD16687, Dsim_GD23017.
- Inositol 1-phosphate => myo-Inositol. Inositol 1-phosphate + H2O <=> myo-Inositol + Orthophosphate (R01185, EC 3.1.3.25). Catalysed by myo-inositol-1(or 4)-monophosphatase: Dsim_GD12132, Dsim_GD12131, Dsim_GD14582, Dsim_GD14583, Dsim_GD14584, Dsim_GD14585.
- 3-Oxopropanoate => Acetyl-CoA. 3-Oxopropanoate + CoA + NAD+ <=> Acetyl-CoA + CO2 + NADH + H+ (R00705, EC 1.2.1.18, 1.2.1.27). Catalysed by malonate-semialdehyde dehydrogenase (acetylating) / methylmalonate-semialdehyde dehydrogenase: Dsim_GD16476 (Dsimw501_GD16476).
- 3-Oxopropanoate => Acetyl-CoA. 3-Oxopropanoate + CoA + NADP+ <=> Acetyl-CoA + CO2 + NADPH + H+ (R00706, EC 1.2.1.18). Catalysed by malonate-semialdehyde dehydrogenase (acetylating) / methylmalonate-semialdehyde dehydrogenase: Dsim_GD16476.
- Glycerone phosphate => D-Glyceraldehyde 3-phosphate. D-Glyceraldehyde 3-phosphate <=> Glycerone phosphate (R01015, EC 5.3.1.1). Catalysed by triosephosphate isomerase (TIM): Dsim_Tpi (Dsimw501_GD17322).
- myo-Inositol => D-Glucuronate. myo-Inositol + Oxygen <=> D-Glucuronate + H2O (R01184, EC 1.13.99.1). Catalysed by inositol oxygenase: Dsim_GD14365 (Dsimw501_GD14365).
- myo-Inositol => 1-Phosphatidyl-D-myo-inositol. CDP-diacylglycerol + myo-Inositol <=> CMP + 1-Phosphatidyl-D-myo-inositol (R01802, EC 2.7.8.11). Catalysed by CDP-diacylglycerol--inositol 3-phosphatidyltransferase: Dsim_GD15785 (Dsimw501_GD15785).
- 1-Phosphatidyl-D-myo-inositol => 1-Phosphatidyl-1D-myo-inositol 3-phosphate. ATP + 1-Phosphatidyl-D-myo-inositol <=> ADP + 1-Phosphatidyl-1D-myo-inositol 3-phosphate (R03362, EC 2.7.1.137, 2.7.1.154). Catalysed by phosphatidylinositol 3-kinase: Dsim_GD11777 (Dsimw501_GD11777); phosphatidylinositol-4-phosphate 3-kinase: Dsim_GD12776 (Dsimw501_GD12776).
- 1-Phosphatidyl-1D-myo-inositol 3-phosphate => 1-Phosphatidyl-D-myo-inositol. 1-Phosphatidyl-1D-myo-inositol 3-phosphate + H2O <=> 1-Phosphatidyl-D-myo-inositol + Orthophosphate (R03363, EC 3.1.3.67). Catalysed by phosphatidylinositol-3,4,5-trisphosphate 3-phosphatase and dual-specificity protein phosphatase PTEN: Dsim_GD22287 (Dsimw501_GD22287).
- Phosphatidylinositol-3,4,5-trisphosphate => 1-Phosphatidyl-D-myo-inositol 4,5-bisphosphate. Phosphatidylinositol-3,4,5-trisphosphate + H2O <=> 1-Phosphatidyl-D-myo-inositol 4,5-bisphosphate + Orthophosphate (R04513, EC 3.1.3.67). Catalysed by phosphatidylinositol-3,4,5-trisphosphate 3-phosphatase and dual-specificity protein phosphatase PTEN: Dsim_GD22287.
- 1-Phosphatidyl-D-myo-inositol 4,5-bisphosphate => 1-Phosphatidyl-1D-myo-inositol 4-phosphate. 1-Phosphatidyl-D-myo-inositol 4,5-bisphosphate + H2O <=> 1-Phosphatidyl-1D-myo-inositol 4-phosphate + Orthophosphate (R04404, EC 3.1.3.36). Catalysed by inositol polyphosphate 5-phosphatase INPP5B/F: Dsim_GD27106 (Dsimw501_GD27106); inositol polyphosphate 5-phosphatase INPP5E: Dsim_GD29624 (Dsimw501_GD29624); synaptojanin: Dsim_GD28984 (Dsimw501_GD28984).
- 1-Phosphatidyl-1D-myo-inositol 4-phosphate => 1-Phosphatidyl-1D-myo-inositol 3,4-bisphosphate. ATP + 1-Phosphatidyl-1D-myo-inositol 4-phosphate <=> ADP + 1-Phosphatidyl-1D-myo-inositol 3,4-bisphosphate (R05795, EC 2.7.1.154). Catalysed by phosphatidylinositol-4-phosphate 3-kinase: Dsim_GD12776.
- 1-Phosphatidyl-1D-myo-inositol 3,4-bisphosphate => 1-Phosphatidyl-1D-myo-inositol 3-phosphate. 1-Phosphatidyl-1D-myo-inositol 3,4-bisphosphate + H2O <=> 1-Phosphatidyl-1D-myo-inositol 3-phosphate + Orthophosphate (R07299, EC 3.1.3.66). Catalysed by inositol polyphosphate-4-phosphatase: Dsim_GD15857.
- 1-Phosphatidyl-1D-myo-inositol 3-phosphate => 1-Phosphatidyl-1D-myo-inositol 3,5-bisphosphate. ATP + 1-Phosphatidyl-1D-myo-inositol 3-phosphate <=> ADP + 1-Phosphatidyl-1D-myo-inositol 3,5-bisphosphate (R05802, EC 2.7.1.150). Catalysed by 1-phosphatidylinositol-3-phosphate 5-kinase: Dsim_GD25438 (Dsimw501_GD25438).
- 1-Phosphatidyl-1D-myo-inositol 3,5-bisphosphate => 1-Phosphatidyl-1D-myo-inositol 5-phosphate. 1-Phosphatidyl-1D-myo-inositol 3,5-bisphosphate + H2O <=> 1-Phosphatidyl-1D-myo-inositol 5-phosphate + Orthophosphate (R10928, EC 3.1.3.95). Catalysed by myotubularin-related protein 1/2: Dsim_GD22607 (Dsimw501_GD22607); myotubularin-related protein 3/4: Dsim_GD17273 (Dsimw501_GD17273); myotubularin-related protein 6/7/8: Dsim_GD25052 (Dsimw501_GD25052); myotubularin-related protein 14: Dsim_GD25480 (Dsimw501_GD25480).
- 1-Phosphatidyl-1D-myo-inositol 5-phosphate => 1-Phosphatidyl-D-myo-inositol 4,5-bisphosphate. ATP + 1-Phosphatidyl-1D-myo-inositol 5-phosphate <=> ADP + 1-Phosphatidyl-D-myo-inositol 4,5-bisphosphate (R05803, EC 2.7.1.149). Catalysed by 1-phosphatidylinositol-5-phosphate 4-kinase: Dsim_GD24357 (Dsimw501_GD24357).
- 1-Phosphatidyl-D-myo-inositol 4,5-bisphosphate => Phosphatidylinositol-3,4,5-trisphosphate. ATP + 1-Phosphatidyl-D-myo-inositol 4,5-bisphosphate <=> ADP + Phosphatidylinositol-3,4,5-trisphosphate (R04545, EC 2.7.1.153). Catalysed by phosphatidylinositol-4,5-bisphosphate 3-kinase catalytic subunit alpha/beta/delta: Dsim_GD20048 (Dsimw501_GD20048).
- Phosphatidylinositol-3,4,5-trisphosphate => 1-Phosphatidyl-1D-myo-inositol 3,4-bisphosphate. Phosphatidylinositol-3,4,5-trisphosphate + H2O <=> 1-Phosphatidyl-1D-myo-inositol 3,4-bisphosphate + Orthophosphate (R09827, EC 3.1.3.36). Catalysed by inositol polyphosphate 5-phosphatase INPP5B/F: Dsim_GD27106; inositol polyphosphate 5-phosphatase INPP5E: Dsim_GD29624; synaptojanin: Dsim_GD28984.
- 1-Phosphatidyl-1D-myo-inositol 3,5-bisphosphate => 1-Phosphatidyl-1D-myo-inositol 3-phosphate. 1-Phosphatidyl-1D-myo-inositol 3,5-bisphosphate + H2O <=> 1-Phosphatidyl-1D-myo-inositol 3-phosphate + Orthophosphate (R12124, EC 3.1.3.-). Catalysed by phosphatidylinositol 3,5-bisphosphate 5-phosphatase: Dsim_GD23291 (Dsimw501_GD23291).
- 1-Phosphatidyl-1D-myo-inositol 4-phosphate => 1-Phosphatidyl-D-myo-inositol. 1-Phosphatidyl-1D-myo-inositol 4-phosphate + H2O <=> 1-Phosphatidyl-D-myo-inositol + Orthophosphate (R11680, EC 3.1.3.-). Catalysed by phosphatidylinositol 4-phosphatase: Dsim_GD13597 (Dsimw501_GD13597); phosphatidylinositol 4-phosphatase: Dsim_GD19432 (Dsimw501_GD19432).
- D-myo-Inositol 1,4,5-trisphosphate => 1D-myo-Inositol 1,4-bisphosphate. D-myo-Inositol 1,4,5-trisphosphate + H2O <=> 1D-myo-Inositol 1,4-bisphosphate + Orthophosphate (R03394, EC 3.1.3.56). Catalysed by inositol polyphosphate 5-phosphatase INPP5A: Dsim_GD18243; inositol polyphosphate 5-phosphatase INPP5J/K: Dsim_GD27861.
- 1D-myo-Inositol 1,4-bisphosphate => myo-Inositol 4-phosphate. 1D-myo-Inositol 1,4-bisphosphate + H2O <=> myo-Inositol 4-phosphate + Orthophosphate (R03393, EC 3.1.3.57). Catalysed by inositol polyphosphate 1-phosphatase: Dsim_GD18939.
- myo-Inositol 4-phosphate => myo-Inositol. myo-Inositol 4-phosphate + H2O <=> myo-Inositol + Orthophosphate (R01186, EC 3.1.3.25). Catalysed by myo-inositol-1(or 4)-monophosphatase: Dsim_GD12132, Dsim_GD12131, Dsim_GD14582, Dsim_GD14583, Dsim_GD14584, Dsim_GD14585.
- D-myo-Inositol 1,4,5-trisphosphate => 1D-myo-Inositol 1,4,5,6-tetrakisphosphate. ATP + D-myo-Inositol 1,4,5-trisphosphate <=> ADP + 1D-myo-Inositol 1,4,5,6-tetrakisphosphate (R05800, EC 2.7.1.151). Catalysed by inositol-polyphosphate multikinase: Dsim_GD22857.
- 1D-myo-Inositol 1,4,5,6-tetrakisphosphate => 1D-myo-Inositol 1,3,4,5,6-pentakisphosphate. ATP + 1D-myo-Inositol 1,4,5,6-tetrakisphosphate <=> ADP + 1D-myo-Inositol 1,3,4,5,6-pentakisphosphate (R05801, EC 2.7.1.151). Catalysed by inositol-polyphosphate multikinase: Dsim_GD22857.
- 1D-myo-Inositol 1,3,4,5-tetrakisphosphate => D-myo-Inositol 1,4,5-trisphosphate. 1D-myo-Inositol 1,3,4,5-tetrakisphosphate + H2O <=> D-myo-Inositol 1,4,5-trisphosphate + Orthophosphate (R03434, EC 3.1.3.62). Catalysed by multiple inositol-polyphosphate phosphatase / 2,3-bisphosphoglycerate 3-phosphatase: Dsim_GD16214 (Dsimw501_GD16214), Dsim_GD12462 (Dsimw501_GD12462).
- D-Glucose 6-phosphate <=> 1D-myo-Inositol 3-phosphate (R07324, EC 5.5.1.4). Catalysed by myo-inositol-1-phosphate synthase: Dsim_GD10256 (Dsimw501_GD10256).

This pathway is Inositol phosphate metabolism - Drosophila simulans.
KEGG pathway dsi00562
Class: Metabolism > Carbohydrate metabolism

Modules complete in this genome
- Inositol phosphate metabolism, PI=> PIP2 => Ins(1,4,5)P3 => Ins(1,3,4,5)P4 (M00130)
- Inositol phosphate metabolism, Ins(1,3,4,5)P4 => Ins(1,3,4)P3 => myo-inositol (M00131)
